Organism: Petunia axillaris
Source: MapMan bin assignment (PLAZA 5.0)

Genes assigned to this bin (2):
- Peaxi162Scf00087g00012
- Peaxi162Scf00274g00051

MapMan bin: Coenzyme metabolism > chlorophyll metabolism > chlorophyll biosynthesis > de novo phytyl-diphosphate biosynthesis > geranylgeranyl reductase (CHLP)
Identifier: 7.13.1.8.1
Parent bin: Coenzyme metabolism > chlorophyll metabolism > chlorophyll biosynthesis > de novo phytyl-diphosphate biosynthesis
